Adenosylcobalamin biosynthesis in Granulicella mallensis MP5ACTX8

Class: Cofactor biosynthesis. Proteins placed by automatic annotation (unreviewed entries).

Sub-pathway: cob(II)yrinate a,c-diamide from sirohydrochlorin (anaerobic route)
Step 10 of 10: cobyrinate a,c-diamide synthase (glutamine-hydrolyzing) (EC 6.3.5.11). Genes: cbiA (AciX8_3089, G8NS98)
  cob(II)yrinate + 2 L-glutamine + 2 ATP + 2 H2O = cob(II)yrinate a,c diamide + 2 L-glutamate + 2 ADP + 2 phosphate + 2 H(+) [RHEA:26289]

Sub-pathway: adenosylcobalamin from cob(II)yrinate a,c-diamide
Step 2 of 7: corrinoid adenosyltransferase (EC 2.5.1.17). Genes: AciX8_3094 (G8NSA3)
  2 cob(II)yrinate a,c diamide + reduced [electron-transfer flavoprotein] + 2 ATP = 2 adenosylcob(III)yrinate a,c-diamide + 2 triphosphate + oxidized [electron-transfer flavoprotein] + 3 H(+) [RHEA:11528]
  2 cob(II)alamin + reduced [electron-transfer flavoprotein] + 2 ATP = 2 adenosylcob(III)alamin + 2 triphosphate + oxidized [electron-transfer flavoprotein] + 3 H(+) [RHEA:28671]
Step 5 of 7: adenosylcobinamide-phosphate guanylyltransferase (EC 2.7.7.62); adenosylcobinamide kinase (EC 2.7.1.156). Genes: AciX8_3088 (G8NS97)
  adenosylcob(III)inamide phosphate + GTP + H(+) = adenosylcob(III)inamide-GDP + diphosphate [RHEA:22712]
  adenosylcob(III)inamide + ATP = adenosylcob(III)inamide phosphate + ADP + H(+) [RHEA:15769]
  adenosylcob(III)inamide + GTP = adenosylcob(III)inamide phosphate + GDP + H(+) [RHEA:15765]
Step 7 of 7: adenosylcobinamide-GDP ribazoletransferase (EC 2.7.8.26). Genes: cobS (AciX8_3091, G8NSA0)
  alpha-ribazole + adenosylcob(III)inamide-GDP = adenosylcob(III)alamin + GMP + H(+) [RHEA:16049]
  alpha-ribazole 5'-phosphate + adenosylcob(III)inamide-GDP = adenosylcob(III)alamin 5'-phosphate + GMP + H(+) [RHEA:23560]

Not placed at a step:
Other members. Genes: AciX8_1796 (G8NQI4), AciX8_1797 (G8NR56), AciX8_1798 (G8NR57), AciX8_1800 (G8NR59), AciX8_1801 (G8NR60), cobQ (AciX8_3096, G8NSA5), cobD (AciX8_3097, G8NSA6)
